Organism: Ascodesmis nigricans. Proteins placed by automatic annotation (unreviewed entries).

Sub-pathway: D-ribose 5-phosphate from beta-D-ribopyranose
Step 2 of 2: ribokinase (EC 2.7.1.15). Genes: EX30DRAFT_337894 (A0A4S2N887)
  D-ribose + ATP = D-ribose 5-phosphate + ADP + H(+) [RHEA:13697]

Pathway: D-ribose degradation (carbohydrate metabolism) in Ascodesmis nigricans.
